Secondary bile acid biosynthesis - Lactobacillus intestinalis
KEGG pathway liq00121
Organism: Lactobacillus intestinalis (Prokaryotes > Bacteria > Bacilli > Lactobacillus)
The steps and any description are KEGG's general ones. This genome's genes are matched to them by orthology.
Class: Metabolism > Lipid metabolism

The secondary bile acids are derived from the primary bile acids by the enzymatic action of intestinal bacteria through the process of deconjugation and dehydroxylation. The secondary bile acids in humans include deoxycholic acid and lithocholic acid, formed from the 7alpha-dehydroxylation of cholic acid and chenodeoxycholic acid, respectively.

Genes
bsh (KBW87_03680): choloylglycine hydrolase [K01442; EC 3.5.1.24]
bsh (KBW87_06820): choloylglycine hydrolase [K01442; EC 3.5.1.24]
bsh (KBW87_09595): choloylglycine hydrolase [K01442; EC 3.5.1.24]
